Galactose metabolism in Trichophyton soudanense CBS 452.61

Class: Carbohydrate metabolism. Proteins placed by automatic annotation (unreviewed entries).

Member: UDP-glucose--hexose-1-phosphate uridylyltransferase (EC 2.7.7.12). Genes: H105_03432 (A0A022XX67)
  alpha-D-galactose 1-phosphate + UDP-alpha-D-glucose = alpha-D-glucose 1-phosphate + UDP-alpha-D-galactose [RHEA:13989]
Member: UDP-glucose 4-epimerase (EC 5.1.3.2). Genes: H105_03698 (A0A022XWD3)
  UDP-alpha-D-glucose = UDP-alpha-D-galactose [RHEA:22168]
